Biosynthesis of secondary metabolites in Saccharomyces eubayanus (part 4 of 4)
Subsystem of Saccharomyces_eubayanus (Yeast-Species-GEMs, models), a genome-scale metabolic model of Saccharomyces eubayanus. It holds 580 reactions and 267 genes.

- glycerol 3-phosphate + stearoyl-CoA -> CoA + 1-acyl-sn-glycerol 3-phosphate (18:0) in the lipid particle. glycerol-3-phosphate acyltransferase (18:0), lipid particle (EC 2.3.1.15, 2.3.1.42), encoded by A0A0L8RG02_SACEU or A0A0L8RNU2_SACEU.
- oleoyl-CoA + 1-acyl-sn-glycerol 3-phosphate (18:0) -> CoA + phosphatidate (1-18:0, 2-18:1) in the lipid particle. 1-acyl-sn-glycerol-3-phosphate acyltransferase (1-18:0, 2-18:1), lipid particle (EC 2.3.1.51, 3.1.1.3), encoded by Saccharomyces_eubayanus@Seq_261 or A0A0L8RG41_SACEU or A0A0L8RLC1_SACEU.
- glycerol 3-phosphate + oleoyl-CoA -> CoA + 1-acyl-sn-glycerol 3-phosphate (18:1) in the lipid particle. glycerol-3-phosphate acyltransferase (18:1), lipid particle (EC 2.3.1.15, 2.3.1.42), encoded by A0A0L8RG02_SACEU or A0A0L8RNU2_SACEU.
- oleoyl-CoA + 1-acyl-sn-glycerol 3-phosphate (18:1) -> CoA + phosphatidate (1-18:1, 2-18:1) in the lipid particle. 1-acyl-sn-glycerol-3-phosphate acyltransferase (1-18:1, 2-18:1), lipid particle (EC 2.3.1.51, 3.1.1.3), encoded by Saccharomyces_eubayanus@Seq_261 or A0A0L8RG41_SACEU or A0A0L8RLC1_SACEU.
- dihydroxyacetone phosphate + palmitoyl-CoA -> CoA + acylglycerone phosphate (16:0) in the lipid particle. dihydroxyacetone phosphate acyltransferase (16:0), lipid particle (EC 2.3.1.15, 2.3.1.42), encoded by A0A0L8RG02_SACEU or A0A0L8RNU2_SACEU.
- dihydroxyacetone phosphate + palmitoleoyl-CoA(4-) -> CoA + acylglycerone phosphate (16:1) in the lipid particle. dihydroxyacetone phosphate acyltransferase (16:1), lipid particle (EC 2.3.1.15, 2.3.1.42), encoded by A0A0L8RG02_SACEU or A0A0L8RNU2_SACEU.
- dihydroxyacetone phosphate + stearoyl-CoA -> CoA + acylglycerone phosphate (18:0) in the lipid particle. dihydroxyacetone phosphate acyltransferase (18:0), lipid particle (EC 2.3.1.15, 2.3.1.42), encoded by A0A0L8RG02_SACEU or A0A0L8RNU2_SACEU.
- dihydroxyacetone phosphate + oleoyl-CoA -> CoA + acylglycerone phosphate (18:1) in the lipid particle. dihydroxyacetone phosphate acyltransferase (18:1), lipid particle (EC 2.3.1.15, 2.3.1.42), encoded by A0A0L8RG02_SACEU or A0A0L8RNU2_SACEU.
- phosphatidate (1-16:0, 2-16:1) + CTP + H+ <-> diphosphate + CDP-diacylglycerol (1-16:0, 2-16:1) in the mitochondrial membrane. CDP-diacylglycerol synthase (1-16:0, 2-16:1), mitochondrial membrane (EC 2.7.7.41), encoded by A0A0L8RNI6_SACEU.
- CTP + H+ + phosphatidate (1-16:1, 2-16:1) <-> diphosphate + CDP-diacylglycerol (1-16:1, 2-16:1) in the mitochondrial membrane. CDP-diacylglycerol synthase (1-16:1, 2-16:1), mitochondrial membrane (EC 2.7.7.41), encoded by A0A0L8RNI6_SACEU.
- CTP + H+ + phosphatidate (1-18:0, 2-16:1) <-> diphosphate + CDP-diacylglycerol (1-18:0, 2-16:1) in the mitochondrial membrane. CDP-diacylglycerol synthase (1-18:0, 2-16:1), mitochondrial membrane (EC 2.7.7.41), encoded by A0A0L8RNI6_SACEU.
- CTP + H+ + phosphatidate (1-18:1, 2-16:1) <-> diphosphate + CDP-diacylglycerol (1-18:1, 2-16:1) in the mitochondrial membrane. CDP-diacylglycerol synthase (1-18:1, 2-16:1), mitochondrial membrane (EC 2.7.7.41), encoded by A0A0L8RNI6_SACEU.
- CTP + H+ + phosphatidate (1-16:0, 2-18:1) <-> diphosphate + CDP-diacylglycerol (1-16:0, 2-18:1) in the mitochondrial membrane. CDP-diacylglycerol synthase (1-16:0, 2-18:1), mitochondrial membrane (EC 2.7.7.41), encoded by A0A0L8RNI6_SACEU.
- CTP + H+ + phosphatidate (1-16:1, 2-18:1) <-> diphosphate + CDP-diacylglycerol (1-16:1, 2-18:1) in the mitochondrial membrane. CDP-diacylglycerol synthase (1-16:1, 2-18:1), mitochondrial membrane (EC 2.7.7.41), encoded by A0A0L8RNI6_SACEU.
- H+ + phosphatidyl-L-serine (1-16:0, 2-16:1) -> CO2 + phosphatidylethanolamine (1-16:0, 2-16:1) in the mitochondrial membrane. PS decarboxylase (1-16:0, 2-16:1), mitochondrial membrane (EC 4.1.1.65), encoded by A0A0L8RC11_SACEU.
- H+ + phosphatidyl-L-serine (1-16:1, 2-16:1) -> CO2 + phosphatidylethanolamine (1-16:1, 2-16:1) in the mitochondrial membrane. PS decarboxylase (1-16:1, 2-16:1), mitochondrial membrane (EC 4.1.1.65), encoded by A0A0L8RC11_SACEU.
- H+ + phosphatidyl-L-serine (1-18:0, 2-16:1) -> CO2 + phosphatidylethanolamine (1-18:0, 2-16:1) in the mitochondrial membrane. PS decarboxylase (1-18:0, 2-16:1), mitochondrial membrane (EC 4.1.1.65), encoded by A0A0L8RC11_SACEU.
- H+ + phosphatidyl-L-serine (1-18:1, 2-16:1) -> CO2 + phosphatidylethanolamine (1-18:1, 2-16:1) in the mitochondrial membrane. PS decarboxylase (1-18:1, 2-16:1), mitochondrial membrane (EC 4.1.1.65), encoded by A0A0L8RC11_SACEU.
- H+ + phosphatidyl-L-serine (1-16:0, 2-18:1) -> CO2 + phosphatidylethanolamine (1-16:0, 2-18:1) in the mitochondrial membrane. PS decarboxylase (1-16:0, 2-18:1), mitochondrial membrane (EC 4.1.1.65), encoded by A0A0L8RC11_SACEU.
- H+ + phosphatidyl-L-serine (1-16:1, 2-18:1) -> CO2 + phosphatidylethanolamine (1-16:1, 2-18:1) in the mitochondrial membrane. PS decarboxylase (1-16:1, 2-18:1), mitochondrial membrane (EC 4.1.1.65), encoded by A0A0L8RC11_SACEU.
- H+ + phosphatidyl-L-serine (1-18:0, 2-18:1) -> CO2 + phosphatidylethanolamine (1-18:0, 2-18:1) in the mitochondrial membrane. PS decarboxylase (1-18:0, 2-18:1), mitochondrial membrane (EC 4.1.1.65), encoded by A0A0L8RC11_SACEU.
- H+ + phosphatidyl-L-serine (1-18:1, 2-18:1) -> CO2 + phosphatidylethanolamine (1-18:1, 2-18:1) in the mitochondrial membrane. PS decarboxylase (1-18:1, 2-18:1), mitochondrial membrane (EC 4.1.1.65), encoded by A0A0L8RC11_SACEU.
- phosphatidyl-L-serine (1-16:0, 2-16:1) + H+ -> CO2 + phosphatidylethanolamine (1-16:0, 2-16:1) in the Golgi membrane. PS decarboxylase (1-16:0, 2-16:1), Golgi membrane (EC 4.1.1.65), encoded by A0A0L8RJM9_SACEU.
- H+ + phosphatidyl-L-serine (1-16:1, 2-16:1) -> CO2 + phosphatidylethanolamine (1-16:1, 2-16:1) in the Golgi membrane. PS decarboxylase (1-16:1, 2-16:1), Golgi membrane (EC 4.1.1.65), encoded by A0A0L8RJM9_SACEU.
- H+ + phosphatidyl-L-serine (1-18:0, 2-16:1) -> CO2 + phosphatidylethanolamine (1-18:0, 2-16:1) in the Golgi membrane. PS decarboxylase (1-18:0, 2-16:1), Golgi membrane (EC 4.1.1.65), encoded by A0A0L8RJM9_SACEU.
- H+ + phosphatidyl-L-serine (1-18:1, 2-16:1) -> CO2 + phosphatidylethanolamine (1-18:1, 2-16:1) in the Golgi membrane. PS decarboxylase (1-18:1, 2-16:1), Golgi membrane (EC 4.1.1.65), encoded by A0A0L8RJM9_SACEU.
- H+ + phosphatidyl-L-serine (1-16:0, 2-18:1) -> CO2 + phosphatidylethanolamine (1-16:0, 2-18:1) in the Golgi membrane. PS decarboxylase (1-16:0, 2-18:1), Golgi membrane (EC 4.1.1.65), encoded by A0A0L8RJM9_SACEU.
- H+ + phosphatidyl-L-serine (1-16:1, 2-18:1) -> CO2 + phosphatidylethanolamine (1-16:1, 2-18:1) in the Golgi membrane. PS decarboxylase (1-16:1, 2-18:1), Golgi membrane (EC 4.1.1.65), encoded by A0A0L8RJM9_SACEU.
- H+ + phosphatidyl-L-serine (1-18:0, 2-18:1) -> CO2 + phosphatidylethanolamine (1-18:0, 2-18:1) in the Golgi membrane. PS decarboxylase (1-18:0, 2-18:1), Golgi membrane (EC 4.1.1.65), encoded by A0A0L8RJM9_SACEU.
- H+ + phosphatidyl-L-serine (1-18:1, 2-18:1) -> CO2 + phosphatidylethanolamine (1-18:1, 2-18:1) in the Golgi membrane. PS decarboxylase (1-18:1, 2-18:1), Golgi membrane (EC 4.1.1.65), encoded by A0A0L8RJM9_SACEU.
- phosphatidyl-L-serine (1-16:0, 2-16:1) + H+ -> CO2 + phosphatidylethanolamine (1-16:0, 2-16:1) in the vacuolar membrane. PS decarboxylase (1-16:0, 2-16:1), vacuolar membrane (EC 4.1.1.65), encoded by A0A0L8RJM9_SACEU.
- H+ + phosphatidyl-L-serine (1-16:1, 2-16:1) -> CO2 + phosphatidylethanolamine (1-16:1, 2-16:1) in the vacuolar membrane. PS decarboxylase (1-16:1, 2-16:1), vacuolar membrane (EC 4.1.1.65), encoded by A0A0L8RJM9_SACEU.
- H+ + phosphatidyl-L-serine (1-18:0, 2-16:1) -> CO2 + phosphatidylethanolamine (1-18:0, 2-16:1) in the vacuolar membrane. PS decarboxylase (1-18:0, 2-16:1), vacuolar membrane (EC 4.1.1.65), encoded by A0A0L8RJM9_SACEU.
- H+ + phosphatidyl-L-serine (1-18:1, 2-16:1) -> CO2 + phosphatidylethanolamine (1-18:1, 2-16:1) in the vacuolar membrane. PS decarboxylase (1-18:1, 2-16:1), vacuolar membrane (EC 4.1.1.65), encoded by A0A0L8RJM9_SACEU.
- H+ + phosphatidyl-L-serine (1-16:0, 2-18:1) -> CO2 + phosphatidylethanolamine (1-16:0, 2-18:1) in the vacuolar membrane. PS decarboxylase (1-16:0, 2-18:1), vacuolar membrane (EC 4.1.1.65), encoded by A0A0L8RJM9_SACEU.
- H+ + phosphatidyl-L-serine (1-16:1, 2-18:1) -> CO2 + phosphatidylethanolamine (1-16:1, 2-18:1) in the vacuolar membrane. PS decarboxylase (1-16:1, 2-18:1), vacuolar membrane (EC 4.1.1.65), encoded by A0A0L8RJM9_SACEU.
- H+ + phosphatidyl-L-serine (1-18:0, 2-18:1) -> CO2 + phosphatidylethanolamine (1-18:0, 2-18:1) in the vacuolar membrane. PS decarboxylase (1-18:0, 2-18:1), vacuolar membrane (EC 4.1.1.65), encoded by A0A0L8RJM9_SACEU.
- H+ + phosphatidyl-L-serine (1-18:1, 2-18:1) -> CO2 + phosphatidylethanolamine (1-18:1, 2-18:1) in the vacuolar membrane. PS decarboxylase (1-18:1, 2-18:1), vacuolar membrane (EC 4.1.1.65), encoded by A0A0L8RJM9_SACEU.
- phosphatidylcholine (1-16:0, 2-16:1) + H2O -> choline + H+ + phosphatidate (1-16:0, 2-16:1) in the cell envelope. PC phospholipase D (1-16:0, 2-16:1), cell envelope (EC 3.1.4.4), encoded by A0A0L8RFW9_SACEU.
- H2O + phosphatidylcholine (1-16:1, 2-16:1) -> choline + H+ + phosphatidate (1-16:1, 2-16:1) in the cell envelope. PC phospholipase D (1-16:1, 2-16:1), cell envelope (EC 3.1.4.4), encoded by A0A0L8RFW9_SACEU.
- H2O + phosphatidylcholine (1-18:0, 2-16:1) -> choline + H+ + phosphatidate (1-18:0, 2-16:1) in the cell envelope. PC phospholipase D (1-18:0, 2-16:1), cell envelope (EC 3.1.4.4), encoded by A0A0L8RFW9_SACEU.
- H2O + phosphatidylcholine (1-18:1, 2-16:1) -> choline + H+ + phosphatidate (1-18:1, 2-16:1) in the cell envelope. PC phospholipase D (1-18:1, 2-16:1), cell envelope (EC 3.1.4.4), encoded by A0A0L8RFW9_SACEU.
- H2O + phosphatidylcholine (1-16:0, 2-18:1) -> choline + H+ + phosphatidate (1-16:0, 2-18:1) in the cell envelope. PC phospholipase D (1-16:0, 2-18:1), cell envelope (EC 3.1.4.4), encoded by A0A0L8RFW9_SACEU.
- H2O + phosphatidylcholine (1-16:1, 2-18:1) -> choline + H+ + phosphatidate (1-16:1, 2-18:1) in the cell envelope. PC phospholipase D (1-16:1, 2-18:1), cell envelope (EC 3.1.4.4), encoded by A0A0L8RFW9_SACEU.
- H2O + phosphatidylcholine (1-18:0, 2-18:1) -> choline + H+ + phosphatidate (1-18:0, 2-18:1) in the cell envelope. PC phospholipase D (1-18:0, 2-18:1), cell envelope (EC 3.1.4.4), encoded by A0A0L8RFW9_SACEU.
- H2O + phosphatidylcholine (1-18:1, 2-18:1) -> choline + H+ + phosphatidate (1-18:1, 2-18:1) in the cell envelope. PC phospholipase D (1-18:1, 2-18:1), cell envelope (EC 3.1.4.4), encoded by A0A0L8RFW9_SACEU.
- H2O + 1,2-diacylglycerol 3-diphosphate (1-16:0, 2-16:1) -> phosphatidate (1-16:0, 2-16:1) + phosphate + H+ in the vacuolar membrane. DGPP phosphatase (1-16:0, 2-16:1), vacuolar membrane (EC 3.1.3.4, 3.1.3.81), encoded by A0A0L8RNU7_SACEU.
- phosphatidate (1-16:0, 2-16:1) + H2O -> phosphate + diglyceride (1-16:0, 2-16:1) in the vacuolar membrane. PA phosphatase (1-16:0, 2-16:1), vacuolar membrane (EC 3.1.3.4, 3.1.3.81), encoded by A0A0L8RNU7_SACEU.
- H2O + 1,2-diacylglycerol 3-diphosphate (1-16:1, 2-16:1) -> phosphate + phosphatidate (1-16:1, 2-16:1) + H+ in the vacuolar membrane. DGPP phosphatase (1-16:1, 2-16:1), vacuolar membrane (EC 3.1.3.4, 3.1.3.81), encoded by A0A0L8RNU7_SACEU.
- H2O + phosphatidate (1-16:1, 2-16:1) -> phosphate + diglyceride (1-16:1, 2-16:1) in the vacuolar membrane. PA phosphatase (1-16:1, 2-16:1), vacuolar membrane (EC 3.1.3.4, 3.1.3.81), encoded by A0A0L8RNU7_SACEU.
- H2O + 1,2-diacylglycerol 3-diphosphate (1-18:0, 2-16:1) -> phosphate + phosphatidate (1-18:0, 2-16:1) + H+ in the vacuolar membrane. DGPP phosphatase (1-18:0, 2-16:1), vacuolar membrane (EC 3.1.3.4, 3.1.3.81), encoded by A0A0L8RNU7_SACEU.
- H2O + phosphatidate (1-18:0, 2-16:1) -> phosphate + diglyceride (1-18:0, 2-16:1) in the vacuolar membrane. PA phosphatase (1-18:0, 2-16:1), vacuolar membrane (EC 3.1.3.4, 3.1.3.81), encoded by A0A0L8RNU7_SACEU.
- H2O + 1,2-diacylglycerol 3-diphosphate (1-18:1, 2-16:1) -> phosphate + phosphatidate (1-18:1, 2-16:1) + H+ in the vacuolar membrane. DGPP phosphatase (1-18:1, 2-16:1), vacuolar membrane (EC 3.1.3.4, 3.1.3.81), encoded by A0A0L8RNU7_SACEU.
- H2O + phosphatidate (1-18:1, 2-16:1) -> phosphate + diglyceride (1-18:1, 2-16:1) in the vacuolar membrane. PA phosphatase (1-18:1, 2-16:1), vacuolar membrane (EC 3.1.3.4, 3.1.3.81), encoded by A0A0L8RNU7_SACEU.
- H2O + 1,2-diacylglycerol 3-diphosphate (1-16:0, 2-18:1) -> phosphate + phosphatidate (1-16:0, 2-18:1) + H+ in the vacuolar membrane. DGPP phosphatase (1-16:0, 2-18:1), vacuolar membrane (EC 3.1.3.4, 3.1.3.81), encoded by A0A0L8RNU7_SACEU.
- H2O + phosphatidate (1-16:0, 2-18:1) -> phosphate + diglyceride (1-16:0, 2-18:1) in the vacuolar membrane. PA phosphatase (1-16:0, 2-18:1), vacuolar membrane (EC 3.1.3.4, 3.1.3.81), encoded by A0A0L8RNU7_SACEU.
- H2O + 1,2-diacylglycerol 3-diphosphate (1-16:1, 2-18:1) -> phosphate + phosphatidate (1-16:1, 2-18:1) + H+ in the vacuolar membrane. DGPP phosphatase (1-16:1, 2-18:1), vacuolar membrane (EC 3.1.3.4, 3.1.3.81), encoded by A0A0L8RNU7_SACEU.
- H2O + phosphatidate (1-16:1, 2-18:1) -> phosphate + diglyceride (1-16:1, 2-18:1) in the vacuolar membrane. PA phosphatase (1-16:1, 2-18:1), vacuolar membrane (EC 3.1.3.4, 3.1.3.81), encoded by A0A0L8RNU7_SACEU.
- H2O + 1,2-diacylglycerol 3-diphosphate (1-18:0, 2-18:1) -> phosphate + phosphatidate (1-18:0, 2-18:1) + H+ in the vacuolar membrane. DGPP phosphatase (1-18:0, 2-18:1), vacuolar membrane (EC 3.1.3.4, 3.1.3.81), encoded by A0A0L8RNU7_SACEU.
- H2O + phosphatidate (1-18:0, 2-18:1) -> phosphate + diglyceride (1-18:0, 2-18:1) in the vacuolar membrane. PA phosphatase (1-18:0, 2-18:1), vacuolar membrane (EC 3.1.3.4, 3.1.3.81), encoded by A0A0L8RNU7_SACEU.
- H2O + 1,2-diacylglycerol 3-diphosphate (1-18:1, 2-18:1) -> phosphate + phosphatidate (1-18:1, 2-18:1) + H+ in the vacuolar membrane. DGPP phosphatase (1-18:1, 2-18:1), vacuolar membrane (EC 3.1.3.4, 3.1.3.81), encoded by A0A0L8RNU7_SACEU.
- H2O + phosphatidate (1-18:1, 2-18:1) -> phosphate + diglyceride (1-18:1, 2-18:1) in the vacuolar membrane. PA phosphatase (1-18:1, 2-18:1), vacuolar membrane (EC 3.1.3.4, 3.1.3.81), encoded by A0A0L8RNU7_SACEU.
- H2O + 1-acyl-sn-glycerol 3-phosphate (16:0) -> phosphate + 1-monoglyceride (16:0) in the vacuolar membrane. lysoPA phosphatase (16:0), vacuolar membrane (EC 3.1.3.4, 3.1.3.81), encoded by A0A0L8RNU7_SACEU.
- H2O + 1-acyl-sn-glycerol 3-phosphate (16:1) -> phosphate + 1-monoglyceride (16:1) in the vacuolar membrane. lysoPA phosphatase (16:1), vacuolar membrane (EC 3.1.3.4, 3.1.3.81), encoded by A0A0L8RNU7_SACEU.
- H2O + 1-acyl-sn-glycerol 3-phosphate (18:0) -> phosphate + 1-monoglyceride (18:0) in the vacuolar membrane. lysoPA phosphatase (18:0), vacuolar membrane (EC 3.1.3.4, 3.1.3.81), encoded by A0A0L8RNU7_SACEU.
- H2O + 1-acyl-sn-glycerol 3-phosphate (18:1) -> phosphate + 1-monoglyceride (18:1) in the vacuolar membrane. lysoPA phosphatase (18:1), vacuolar membrane (EC 3.1.3.4, 3.1.3.81), encoded by A0A0L8RNU7_SACEU.
- triglyceride (1-16:0, 2-16:1, 3-16:0) + H2O -> H+ + palmitate + diglyceride (1-16:0, 2-16:1) in the lipid particle. TAG lipase (1-16:0, 2-16:1, 3-16:0), lipid particle (EC 3.1.1.-, 3.1.1.3), encoded by Saccharomyces_eubayanus@Seq_261 or A0A0L8RG41_SACEU or A0A0L8RMN3_SACEU or A0A0L8RDZ1_SACEU or A0A0L8RLX5_SACEU.
- triglyceride (1-16:0, 2-16:1, 3-16:1) + H2O -> H+ + palmitoleate + diglyceride (1-16:0, 2-16:1) in the lipid particle. TAG lipase (1-16:0, 2-16:1, 3-16:1), lipid particle (EC 3.1.1.-, 3.1.1.3), encoded by Saccharomyces_eubayanus@Seq_261 or A0A0L8RG41_SACEU or A0A0L8RDZ1_SACEU or A0A0L8RLX5_SACEU.
- triglyceride (1-16:0, 2-16:1, 3-18:0) + H2O -> H+ + stearate + diglyceride (1-16:0, 2-16:1) in the lipid particle. TAG lipase (1-16:0, 2-16:1, 3-18:0), lipid particle (EC 3.1.1.-, 3.1.1.3), encoded by Saccharomyces_eubayanus@Seq_261 or A0A0L8RG41_SACEU or A0A0L8RDZ1_SACEU or A0A0L8RLX5_SACEU.
- triglyceride (1-16:0, 2-16:1, 3-18:1) + H2O -> H+ + oleate + diglyceride (1-16:0, 2-16:1) in the lipid particle. TAG lipase (1-16:0, 2-16:1, 3-18:1), lipid particle (EC 3.1.1.-, 3.1.1.3), encoded by Saccharomyces_eubayanus@Seq_261 or A0A0L8RG41_SACEU or A0A0L8RDZ1_SACEU or A0A0L8RLX5_SACEU.
- triglyceride (1-16:1, 2-16:1, 3-16:0) + H2O -> H+ + palmitate + diglyceride (1-16:1, 2-16:1) in the lipid particle. TAG lipase (1-16:1, 2-16:1, 3-16:0), lipid particle (EC 3.1.1.-, 3.1.1.3), encoded by Saccharomyces_eubayanus@Seq_261 or A0A0L8RG41_SACEU or A0A0L8RDZ1_SACEU or A0A0L8RLX5_SACEU.
- triglyceride (1-16:1, 2-16:1, 3-16:1) + H2O -> H+ + palmitoleate + diglyceride (1-16:1, 2-16:1) in the lipid particle. TAG lipase (1-16:1, 2-16:1, 3-16:1), lipid particle (EC 3.1.1.-, 3.1.1.3), encoded by Saccharomyces_eubayanus@Seq_261 or A0A0L8RG41_SACEU or A0A0L8RDZ1_SACEU or A0A0L8RLX5_SACEU.
- triglyceride (1-16:1, 2-16:1, 3-18:0) + H2O -> H+ + stearate + diglyceride (1-16:1, 2-16:1) in the lipid particle. TAG lipase (1-16:1, 2-16:1, 3-18:0), lipid particle (EC 3.1.1.-, 3.1.1.3), encoded by Saccharomyces_eubayanus@Seq_261 or A0A0L8RG41_SACEU or A0A0L8RDZ1_SACEU or A0A0L8RLX5_SACEU.
- triglyceride (1-16:1, 2-16:1, 3-18:1) + H2O -> H+ + oleate + diglyceride (1-16:1, 2-16:1) in the lipid particle. TAG lipase (1-16:1, 2-16:1, 3-18:1), lipid particle (EC 3.1.1.-, 3.1.1.3), encoded by Saccharomyces_eubayanus@Seq_261 or A0A0L8RG41_SACEU or A0A0L8RDZ1_SACEU or A0A0L8RLX5_SACEU.
- triglyceride (1-18:0, 2-16:1, 3-16:0) + H2O -> H+ + palmitate + diglyceride (1-18:0, 2-16:1) in the lipid particle. TAG lipase (1-18:0, 2-16:1, 3-16:0), lipid particle (EC 3.1.1.-, 3.1.1.3), encoded by Saccharomyces_eubayanus@Seq_261 or A0A0L8RG41_SACEU or A0A0L8RDZ1_SACEU or A0A0L8RLX5_SACEU.
- triglyceride (1-18:0, 2-16:1, 3-16:1) + H2O -> H+ + palmitoleate + diglyceride (1-18:0, 2-16:1) in the lipid particle. TAG lipase (1-18:0, 2-16:1, 3-16:1), lipid particle (EC 3.1.1.-, 3.1.1.3), encoded by Saccharomyces_eubayanus@Seq_261 or A0A0L8RG41_SACEU or A0A0L8RDZ1_SACEU or A0A0L8RLX5_SACEU.
- triglyceride (1-18:0, 2-16:1, 3-18:0) + H2O -> H+ + stearate + diglyceride (1-18:0, 2-16:1) in the lipid particle. TAG lipase (1-18:0, 2-16:1, 3-18:0), lipid particle (EC 3.1.1.-, 3.1.1.3), encoded by Saccharomyces_eubayanus@Seq_261 or A0A0L8RG41_SACEU or A0A0L8RDZ1_SACEU or A0A0L8RLX5_SACEU.
- triglyceride (1-18:0, 2-16:1, 3-18:1) + H2O -> H+ + oleate + diglyceride (1-18:0, 2-16:1) in the lipid particle. TAG lipase (1-18:0, 2-16:1, 3-18:1), lipid particle (EC 3.1.1.-, 3.1.1.3), encoded by Saccharomyces_eubayanus@Seq_261 or A0A0L8RG41_SACEU or A0A0L8RDZ1_SACEU or A0A0L8RLX5_SACEU.
- triglyceride (1-18:1, 2-16:1, 3-16:0) + H2O -> H+ + palmitate + diglyceride (1-18:1, 2-16:1) in the lipid particle. TAG lipase (1-18:1, 2-16:1, 3-16:0), lipid particle (EC 3.1.1.-, 3.1.1.3), encoded by Saccharomyces_eubayanus@Seq_261 or A0A0L8RG41_SACEU or A0A0L8RDZ1_SACEU or A0A0L8RLX5_SACEU.
- triglyceride (1-18:1, 2-16:1, 3-16:1) + H2O -> H+ + palmitoleate + diglyceride (1-18:1, 2-16:1) in the lipid particle. TAG lipase (1-18:1, 2-16:1, 3-16:1), lipid particle (EC 3.1.1.-, 3.1.1.3), encoded by Saccharomyces_eubayanus@Seq_261 or A0A0L8RG41_SACEU or A0A0L8RDZ1_SACEU or A0A0L8RLX5_SACEU.
- triglyceride (1-18:1, 2-16:1, 3-18:0) + H2O -> H+ + stearate + diglyceride (1-18:1, 2-16:1) in the lipid particle. TAG lipase (1-18:1, 2-16:1, 3-18:0), lipid particle (EC 3.1.1.-, 3.1.1.3), encoded by Saccharomyces_eubayanus@Seq_261 or A0A0L8RG41_SACEU or A0A0L8RDZ1_SACEU or A0A0L8RLX5_SACEU.
- triglyceride (1-18:1, 2-16:1, 3-18:1) + H2O -> H+ + oleate + diglyceride (1-18:1, 2-16:1) in the lipid particle. TAG lipase (1-18:1, 2-16:1, 3-18:1), lipid particle (EC 3.1.1.-, 3.1.1.3), encoded by Saccharomyces_eubayanus@Seq_261 or A0A0L8RG41_SACEU or A0A0L8RDZ1_SACEU or A0A0L8RLX5_SACEU.
- triglyceride (1-16:0, 2-18:1, 3-16:0) + H2O -> H+ + palmitate + diglyceride (1-16:0, 2-18:1) in the lipid particle. TAG lipase (1-16:0, 2-18:1, 3-16:0), lipid particle (EC 3.1.1.-, 3.1.1.3), encoded by Saccharomyces_eubayanus@Seq_261 or A0A0L8RG41_SACEU or A0A0L8RDZ1_SACEU or A0A0L8RLX5_SACEU.
- triglyceride (1-16:0, 2-18:1, 3-16:1) + H2O -> H+ + palmitoleate + diglyceride (1-16:0, 2-18:1) in the lipid particle. TAG lipase (1-16:0, 2-18:1, 3-16:1), lipid particle (EC 3.1.1.-, 3.1.1.3), encoded by Saccharomyces_eubayanus@Seq_261 or A0A0L8RG41_SACEU or A0A0L8RDZ1_SACEU or A0A0L8RLX5_SACEU.
- triglyceride (1-16:0, 2-18:1, 3-18:0) + H2O -> H+ + stearate + diglyceride (1-16:0, 2-18:1) in the lipid particle. TAG lipase (1-16:0, 2-18:1, 3-18:0), lipid particle (EC 3.1.1.-, 3.1.1.3), encoded by Saccharomyces_eubayanus@Seq_261 or A0A0L8RG41_SACEU or A0A0L8RDZ1_SACEU or A0A0L8RLX5_SACEU.
- triglyceride (1-16:0, 2-18:1, 3-18:1) + H2O -> H+ + oleate + diglyceride (1-16:0, 2-18:1) in the lipid particle. TAG lipase (1-16:0, 2-18:1, 3-18:1), lipid particle (EC 3.1.1.-, 3.1.1.3), encoded by Saccharomyces_eubayanus@Seq_261 or A0A0L8RG41_SACEU or A0A0L8RDZ1_SACEU or A0A0L8RLX5_SACEU.
- triglyceride (1-16:1, 2-18:1, 3-16:0) + H2O -> H+ + palmitate + diglyceride (1-16:1, 2-18:1) in the lipid particle. TAG lipase (1-16:1, 2-18:1, 3-16:0), lipid particle (EC 3.1.1.-, 3.1.1.3), encoded by Saccharomyces_eubayanus@Seq_261 or A0A0L8RG41_SACEU or A0A0L8RDZ1_SACEU or A0A0L8RLX5_SACEU.
- triglyceride (1-16:1, 2-18:1, 3-16:1) + H2O -> H+ + palmitoleate + diglyceride (1-16:1, 2-18:1) in the lipid particle. TAG lipase (1-16:1, 2-18:1, 3-16:1), lipid particle (EC 3.1.1.-, 3.1.1.3), encoded by Saccharomyces_eubayanus@Seq_261 or A0A0L8RG41_SACEU or A0A0L8RDZ1_SACEU or A0A0L8RLX5_SACEU.
- triglyceride (1-16:1, 2-18:1, 3-18:0) + H2O -> H+ + stearate + diglyceride (1-16:1, 2-18:1) in the lipid particle. TAG lipase (1-16:1, 2-18:1, 3-18:0), lipid particle (EC 3.1.1.-, 3.1.1.3), encoded by Saccharomyces_eubayanus@Seq_261 or A0A0L8RG41_SACEU or A0A0L8RDZ1_SACEU or A0A0L8RLX5_SACEU.
- triglyceride (1-16:1, 2-18:1, 3-18:1) + H2O -> H+ + oleate + diglyceride (1-16:1, 2-18:1) in the lipid particle. TAG lipase (1-16:1, 2-18:1, 3-18:1), lipid particle (EC 3.1.1.-, 3.1.1.3), encoded by Saccharomyces_eubayanus@Seq_261 or A0A0L8RG41_SACEU or A0A0L8RDZ1_SACEU or A0A0L8RLX5_SACEU.
- triglyceride (1-18:0, 2-18:1, 3-16:0) + H2O -> H+ + palmitate + diglyceride (1-18:0, 2-18:1) in the lipid particle. TAG lipase (1-18:0, 2-18:1, 3-16:0), lipid particle (EC 3.1.1.-, 3.1.1.3), encoded by Saccharomyces_eubayanus@Seq_261 or A0A0L8RG41_SACEU or A0A0L8RDZ1_SACEU or A0A0L8RLX5_SACEU.
- triglyceride (1-18:0, 2-18:1, 3-16:1) + H2O -> H+ + palmitoleate + diglyceride (1-18:0, 2-18:1) in the lipid particle. TAG lipase (1-18:0, 2-18:1, 3-16:1), lipid particle (EC 3.1.1.-, 3.1.1.3), encoded by Saccharomyces_eubayanus@Seq_261 or A0A0L8RG41_SACEU or A0A0L8RDZ1_SACEU or A0A0L8RLX5_SACEU.
- triglyceride (1-18:0, 2-18:1, 3-18:0) + H2O -> H+ + stearate + diglyceride (1-18:0, 2-18:1) in the lipid particle. TAG lipase (1-18:0, 2-18:1, 3-18:0), lipid particle (EC 3.1.1.-, 3.1.1.3), encoded by Saccharomyces_eubayanus@Seq_261 or A0A0L8RG41_SACEU or A0A0L8RDZ1_SACEU or A0A0L8RLX5_SACEU.
- triglyceride (1-18:0, 2-18:1, 3-18:1) + H2O -> H+ + oleate + diglyceride (1-18:0, 2-18:1) in the lipid particle. TAG lipase (1-18:0, 2-18:1, 3-18:1), lipid particle (EC 3.1.1.-, 3.1.1.3), encoded by Saccharomyces_eubayanus@Seq_261 or A0A0L8RG41_SACEU or A0A0L8RDZ1_SACEU or A0A0L8RLX5_SACEU.
- triglyceride (1-18:1, 2-18:1, 3-16:0) + H2O -> H+ + palmitate + diglyceride (1-18:1, 2-18:1) in the lipid particle. TAG lipase (1-18:1, 2-18:1, 3-16:0), lipid particle (EC 3.1.1.-, 3.1.1.3), encoded by Saccharomyces_eubayanus@Seq_261 or A0A0L8RG41_SACEU or A0A0L8RDZ1_SACEU or A0A0L8RLX5_SACEU.
- triglyceride (1-18:1, 2-18:1, 3-16:1) + H2O -> H+ + palmitoleate + diglyceride (1-18:1, 2-18:1) in the lipid particle. TAG lipase (1-18:1, 2-18:1, 3-16:1), lipid particle (EC 3.1.1.-, 3.1.1.3), encoded by Saccharomyces_eubayanus@Seq_261 or A0A0L8RG41_SACEU or A0A0L8RDZ1_SACEU or A0A0L8RLX5_SACEU.
- triglyceride (1-18:1, 2-18:1, 3-18:0) + H2O -> H+ + stearate + diglyceride (1-18:1, 2-18:1) in the lipid particle. TAG lipase (1-18:1, 2-18:1, 3-18:0), lipid particle (EC 3.1.1.-, 3.1.1.3), encoded by Saccharomyces_eubayanus@Seq_261 or A0A0L8RG41_SACEU or A0A0L8RDZ1_SACEU or A0A0L8RLX5_SACEU.
- triglyceride (1-18:1, 2-18:1, 3-18:1) + H2O -> H+ + oleate + diglyceride (1-18:1, 2-18:1) in the lipid particle. TAG lipase (1-18:1, 2-18:1, 3-18:1), lipid particle (EC 3.1.1.-, 3.1.1.3), encoded by Saccharomyces_eubayanus@Seq_261 or A0A0L8RG41_SACEU or A0A0L8RDZ1_SACEU or A0A0L8RLX5_SACEU.
- H2O + phosphatidylcholine (1-16:0, 2-16:1) -> H+ + palmitoleate + 1-acylglycerophosphocholine (16:0) in the lipid particle. PC phospholipase A2 (1-16:0, 2-16:1), lipid particle (EC 3.1.1.3), encoded by Saccharomyces_eubayanus@Seq_261 or A0A0L8RG41_SACEU.
- H2O + phosphatidylcholine (1-16:1, 2-16:1) -> H+ + palmitoleate + 1-acylglycerophosphocholine (16:1) in the lipid particle. PC phospholipase A2 (1-16:1, 2-16:1), lipid particle (EC 3.1.1.3), encoded by Saccharomyces_eubayanus@Seq_261 or A0A0L8RG41_SACEU.
- H2O + phosphatidylcholine (1-18:0, 2-16:1) -> H+ + palmitoleate + 1-acylglycerophosphocholine (18:0) in the lipid particle. PC phospholipase A2 (1-18:0, 2-16:1), lipid particle (EC 3.1.1.3), encoded by Saccharomyces_eubayanus@Seq_261 or A0A0L8RG41_SACEU.
- H2O + phosphatidylcholine (1-18:1, 2-16:1) -> H+ + palmitoleate + 1-acylglycerophosphocholine (18:1) in the lipid particle. PC phospholipase A2 (1-18:1, 2-16:1), lipid particle (EC 3.1.1.3), encoded by Saccharomyces_eubayanus@Seq_261 or A0A0L8RG41_SACEU.
- H2O + phosphatidylcholine (1-16:0, 2-18:1) -> H+ + oleate + 1-acylglycerophosphocholine (16:0) in the lipid particle. PC phospholipase A2 (1-16:0, 2-18:1), lipid particle (EC 3.1.1.3), encoded by Saccharomyces_eubayanus@Seq_261 or A0A0L8RG41_SACEU.
- H2O + phosphatidylcholine (1-16:1, 2-18:1) -> H+ + oleate + 1-acylglycerophosphocholine (16:1) in the lipid particle. PC phospholipase A2 (1-16:1, 2-18:1), lipid particle (EC 3.1.1.3), encoded by Saccharomyces_eubayanus@Seq_261 or A0A0L8RG41_SACEU.
- H2O + phosphatidylcholine (1-18:0, 2-18:1) -> H+ + oleate + 1-acylglycerophosphocholine (18:0) in the lipid particle. PC phospholipase A2 (1-18:0, 2-18:1), lipid particle (EC 3.1.1.3), encoded by Saccharomyces_eubayanus@Seq_261 or A0A0L8RG41_SACEU.
- H2O + phosphatidylcholine (1-18:1, 2-18:1) -> H+ + oleate + 1-acylglycerophosphocholine (18:1) in the lipid particle. PC phospholipase A2 (1-18:1, 2-18:1), lipid particle (EC 3.1.1.3), encoded by Saccharomyces_eubayanus@Seq_261 or A0A0L8RG41_SACEU.
- H2O + phosphatidylethanolamine (1-16:0, 2-16:1) -> H+ + palmitoleate + 1-acylglycerophosphoethanolamine (16:0) in the lipid particle. PE phospholipase A2 (1-16:0, 2-16:1), lipid particle (EC 3.1.1.3), encoded by Saccharomyces_eubayanus@Seq_261 or A0A0L8RG41_SACEU.
- H2O + phosphatidylethanolamine (1-16:1, 2-16:1) -> H+ + palmitoleate + 1-acylglycerophosphoethanolamine (16:1) in the lipid particle. PE phospholipase A2 (1-16:1, 2-16:1), lipid particle (EC 3.1.1.3), encoded by Saccharomyces_eubayanus@Seq_261 or A0A0L8RG41_SACEU.
- H2O + phosphatidylethanolamine (1-18:0, 2-16:1) -> H+ + palmitoleate + 1-acylglycerophosphoethanolamine (18:0) in the lipid particle. PE phospholipase A2 (1-18:0, 2-16:1), lipid particle (EC 3.1.1.3), encoded by Saccharomyces_eubayanus@Seq_261 or A0A0L8RG41_SACEU.
- H2O + phosphatidylethanolamine (1-18:1, 2-16:1) -> H+ + palmitoleate + 1-acylglycerophosphoethanolamine (18:1) in the lipid particle. PE phospholipase A2 (1-18:1, 2-16:1), lipid particle (EC 3.1.1.3), encoded by Saccharomyces_eubayanus@Seq_261 or A0A0L8RG41_SACEU.
- H2O + phosphatidylethanolamine (1-16:0, 2-18:1) -> H+ + oleate + 1-acylglycerophosphoethanolamine (16:0) in the lipid particle. PE phospholipase A2 (1-16:0, 2-18:1), lipid particle (EC 3.1.1.3), encoded by Saccharomyces_eubayanus@Seq_261 or A0A0L8RG41_SACEU.
- H2O + phosphatidylethanolamine (1-16:1, 2-18:1) -> H+ + oleate + 1-acylglycerophosphoethanolamine (16:1) in the lipid particle. PE phospholipase A2 (1-16:1, 2-18:1), lipid particle (EC 3.1.1.3), encoded by Saccharomyces_eubayanus@Seq_261 or A0A0L8RG41_SACEU.
- H2O + phosphatidylethanolamine (1-18:0, 2-18:1) -> H+ + oleate + 1-acylglycerophosphoethanolamine (18:0) in the lipid particle. PE phospholipase A2 (1-18:0, 2-18:1), lipid particle (EC 3.1.1.3), encoded by Saccharomyces_eubayanus@Seq_261 or A0A0L8RG41_SACEU.
- H2O + phosphatidylethanolamine (1-18:1, 2-18:1) -> H+ + oleate + 1-acylglycerophosphoethanolamine (18:1) in the lipid particle. PE phospholipase A2 (1-18:1, 2-18:1), lipid particle (EC 3.1.1.3), encoded by Saccharomyces_eubayanus@Seq_261 or A0A0L8RG41_SACEU.
- ATP + H2O + L-aspartate + L-glutamine -> AMP + diphosphate + H+ + L-asparagine + L-glutamate in the cytoplasm. asparagine synthase (glutamine-hydrolysing) (EC 6.3.5.4), encoded by A0A0L8RJD0_SACEU or A0A0L8RJD0_SACEU.
- H2O + L-asparagine -> ammonium + L-aspartate in the cytoplasm. L-asparaginase (EC 3.5.1.1), encoded by A0A0L8RPD7_SACEU.
- ATP + L-aspartate -> 4-phospho-L-aspartate + ADP in the cytoplasm. aspartate kinase (EC 2.7.2.4), encoded by A0A0L8RLG6_SACEU.
- 4-phospho-L-aspartate + H+ + NADPH -> L-aspartate 4-semialdehyde + NADP(+) + phosphate in the cytoplasm. aspartate-semialdehyde dehydrogenase (EC 1.2.1.11), encoded by A0A0L8RNF4_SACEU.
- H+ + L-aspartate 4-semialdehyde + NADH -> L-homoserine + NAD in the cytoplasm. homoserine dehydrogenase (NADH) (EC 1.1.1.3), encoded by A0A0L8RGY3_SACEU.
- ATP + L-homoserine -> ADP + H+ + O-phospho-L-homoserine in the cytoplasm. homoserine kinase (EC 2.7.1.39), encoded by A0A0L8RIT4_SACEU.
- H2O + O-phospho-L-homoserine -> L-threonine + phosphate in the cytoplasm. threonine synthase (EC 4.2.3.1), encoded by A0A0L8RMP3_SACEU or A0A0L8RNI5_SACEU.
- L-threonine -> 2-oxobutanoate + ammonium in the cytoplasm. L-threonine deaminase (EC 4.3.1.17, 4.3.1.19), encoded by Saccharomyces_eubayanus@Seq_811.
- L-threonine -> acetaldehyde + L-glycine in the cytoplasm. threonine aldolase (EC 4.1.2.48), encoded by A0A0L8RK91_SACEU.
- H+ + L-aspartate 4-semialdehyde + NADPH -> L-homoserine + NADP(+) in the cytoplasm. homoserine dehydrogenase (NADP) (EC 1.1.1.3), encoded by A0A0L8RGY3_SACEU.
- FAD + glycerol 3-phosphate -> dihydroxyacetone phosphate + FADH2 in the mitochondrion. glycerol-3-phosphate dehydrogenase (fad) (EC 1.1.5.3), encoded by A0A0L8RHW4_SACEU.
- dihydroxyacetone phosphate + H+ + NADH -> glycerol 3-phosphate + NAD in the mitochondrion. glycerol-3-phosphate dehydrogenase (NAD) (EC 1.1.1.8), encoded by A0A0L8RLD9_SACEU or A0A0L8RHT8_SACEU.